Organism: Miscanthus sinensis
Source: MapMan bin assignment (PLAZA 5.0)

Genes assigned to this bin (6):
Misin14G126800, Misin15G135000, Misin16G043500, Misin17G035200, Misin18G166000, Misin19G160200

MapMan bin: Solute transport > carrier-mediated transport > MFS superfamily > iron-regulated metal cation transporter (FPN)
Identifier: 24.2.2.13
Parent bin: Solute transport > carrier-mediated transport > MFS superfamily
